F775_13531 targets
Aegilops tauschii, PlantRegMap

Method: promoter scan with the factor's binding motif, no further support

Genes with the motif in their promoter (779):
EPlATAG00000000004, EPlATAG00000000020, EPlATAG00000000034, EPlATAG00000000043, EPlATAG00000000051, EPlATAG00000000099, EPlATAG00000000102, EPlATAG00000000108, EPlATAG00000000109, EPlATAG00000000124, EPlATAG00000000187, EPlATAG00000000210, EPlATAG00000000234, EPlATAG00000000252, EPlATAG00000000272, EPlATAG00000000335, EPlATAG00000000362, EPlATAG00000000378, EPlATAG00000000382, EPlATAG00000000388, EPlATAG00000000391, EPlATAG00000000419, EPlATAG00000000434, EPlATAG00000000461, EPlATAG00000000469,
EPlATAG00000000486, EPlATAG00000000505, EPlATAG00000000510, EPlATAG00000000517, EPlATAG00000000520, EPlATAG00000000549, EPlATAG00000000560, EPlATAG00000000563, EPlATAG00000000566, EPlATAG00000000571, EPlATAG00000000579, EPlATAG00000000597, EPlATAG00000000607, EPlATAG00000000635, EPlATAG00000000710, EPlATAG00000000711, EPlATAG00000000715, EPlATAG00000000725, EPlATAG00000000764, EPlATAG00000000773, EPlATAG00000000786, EPlATAG00000000794, EPlATAG00000000821, EPlATAG00000000842, EPlATAG00000000883,
EPlATAG00000000901, EPlATAG00000000951, EPlATAG00000000966, EPlATAG00000001027, EPlATAG00000001082, EPlATAG00000001093, EPlATAG00000001125, EPlATAG00000001152, EPlATAG00000001163, EPlATAG00000001246, EPlATAG00000001250, EPlATAG00000001318, EPlATAG00000001346, EPlATAG00000001394, EPlATAG00000001421, EPlATAG00000001431, EPlATAG00000001478, EPlATAG00000001514, EPlATAG00000001527, EPlATAG00000001551, EPlATAG00000001620, EPlATAG00000001646, EPlATAG00000001655, EPlATAG00000001687, EPlATAG00000001725,
EPlATAG00000001734, EPlATAG00000001816, EPlATAG00000001848, EPlATAG00000001864, EPlATAG00000001873, EPlATAG00000001874, EPlATAG00000001906, EPlATAG00000001992, EPlATAG00000002019, EPlATAG00000002034, EPlATAG00000002060, EPlATAG00000002063, EPlATAG00000002115, EPlATAG00000002151, EPlATAG00000002181, EPlATAG00000002204, EPlATAG00000002220, EPlATAG00000002239, EPlATAG00000002258, EPlATAG00000002270, EPlATAG00000002294, EPlATAG00000002307, EPlATAG00000002327, EPlATAG00000002371, EPlATAG00000002395,
EPlATAG00000002422, EPlATAG00000002430, EPlATAG00000002442, EPlATAG00000002461, EPlATAG00000002559, EPlATAG00000002571, EPlATAG00000002578, EPlATAG00000002590, EPlATAG00000002599, EPlATAG00000002604, EPlATAG00000002610, EPlATAG00000002660, EPlATAG00000002695, EPlATAG00000002701, EPlATAG00000002734, EPlATAG00000002743, EPlATAG00000002773, EPlATAG00000002803, EPlATAG00000002832, EPlATAG00000002861, EPlATAG00000002866, EPlATAG00000002869, EPlATAG00000002887, EPlATAG00000002891, EPlATAG00000002895,
EPlATAG00000002898, EPlATAG00000003006, EPlATAG00000003025, EPlATAG00000003034, EPlATAG00000003050, EPlATAG00000003085, EPlATAG00000003115, EPlATAG00000010019, EPlATAG00000010033, EPlATAG00000010048, EPlATAG00000010049, EPlATAG00000010050, EPlATAG00000010053, EPlATAG00000010060, EPlATAG00000010066, EPlATAG00000010067, EPlATAG00000010072, EPlATAG00000010083, EPlATAG00000010086, EPlATAG00000010091, EPlATAG00000010098, EPlATAG00000010109, EPlATAG00000010112, F775_00030, F775_00182,
F775_00231, F775_00238, F775_00251, F775_00356, F775_00379, F775_00403, F775_00637, F775_00675, F775_00739, F775_00773, F775_00837, F775_00865, F775_01226, F775_01275, F775_01380, F775_01521, F775_01524, F775_01593, F775_01675, F775_01679, F775_01762, F775_01787, F775_01789, F775_01899, F775_01937,
F775_02003, F775_02025, F775_02095, F775_02232, F775_02235, F775_02266, F775_02343, F775_02393, F775_02419, F775_02534, F775_02570, F775_02595, F775_02631, F775_02635, F775_02659, F775_02728, F775_02823, F775_02845, F775_02903, F775_02977, F775_03118, F775_03248, F775_03251, F775_03425, F775_03457,
F775_03519, F775_03529, F775_03559, F775_03561, F775_03571, F775_03658, F775_03718, F775_03729, F775_03762, F775_03807, F775_03848, F775_03993, F775_04049, F775_04215, F775_04224, F775_04227, F775_04233, F775_04247, F775_04305, F775_04352, F775_04409, F775_04439, F775_04498, F775_04542, F775_04543,
F775_04562, F775_04663, F775_04682, F775_04812, F775_04834, F775_04911, F775_04915, F775_04959, F775_04974, F775_05000, F775_05006, F775_05012, F775_05033, F775_05080, F775_05153, F775_05206, F775_05212, F775_05500, F775_05527, F775_05641, F775_05650, F775_05668, F775_05686, F775_05693, F775_05701,
F775_05725, F775_05752, F775_05912, F775_05920, F775_05976, F775_06010, F775_06078, F775_06114, F775_06328, F775_06425, F775_06433, F775_06448, F775_06505, F775_06661, F775_06815, F775_06835, F775_06912, F775_07004, F775_07035, F775_07225, F775_07233, F775_07410, F775_07439, F775_07469, F775_07515,
F775_07524, F775_07571, F775_07744, F775_07761, F775_07810, F775_07828, F775_07871, F775_07981, F775_08009, F775_08027, F775_08034, F775_08115, F775_08134, F775_08170, F775_08174, F775_08307, F775_08346, F775_08353, F775_08405, F775_08454, F775_08499, F775_08622, F775_08624, F775_08630, F775_08769,
F775_08808, F775_08951, F775_09040, F775_09079, F775_09132, F775_09285, F775_09405, F775_09408, F775_09454, F775_09460, F775_09676, F775_09727, F775_09730, F775_09747, F775_09916, F775_09934, F775_09959, F775_09973, F775_10033, F775_10124, F775_10237, F775_10338, F775_10340, F775_10411, F775_10414,
F775_10444, F775_10493, F775_10562, F775_10563, F775_10718, F775_10722, F775_10858, F775_11068, F775_11182, F775_11295, F775_11338, F775_11358, F775_11473, F775_11582, F775_11634, F775_11697, F775_11703, F775_11734, F775_11738, F775_11793, F775_11827, F775_11865, F775_11881, F775_11901, F775_11905,
F775_11918, F775_11972, F775_12049, F775_12130, F775_12221, F775_12259, F775_12317, F775_12372, F775_12392, F775_12464, F775_12473, F775_12497, F775_12526, F775_12571, F775_12776, F775_12862, F775_12890, F775_12928, F775_12972, F775_12979, F775_13063, F775_13085, F775_13124, F775_13136, F775_13180,
F775_13253, F775_13309, F775_13338, F775_13394, F775_13412, F775_13461, F775_13544, F775_13592, F775_13615, F775_13642, F775_13666, F775_13793, F775_13822, F775_13863, F775_13930, F775_14094, F775_14194, F775_14286, F775_14288, F775_14290, F775_14324, F775_14329, F775_14349, F775_14370, F775_14387,
F775_14393, F775_14410, F775_14450, F775_14502, F775_14504, F775_14505, F775_14558, F775_14649, F775_14680, F775_14722, F775_14735, F775_14814, F775_14880, F775_15110, F775_15155, F775_15252, F775_15266, F775_15291, F775_15303, F775_15345, F775_15376, F775_15497, F775_15522, F775_15527, F775_15535,
F775_15622, F775_15686, F775_15701, F775_15703, F775_15722, F775_15749, F775_15793, F775_15819, F775_15829, F775_15861, F775_16007, F775_16020, F775_16120, F775_16218, F775_16224, F775_16229, F775_16230, F775_16266, F775_16282, F775_16319, F775_16368, F775_16479, F775_16488, F775_16577, F775_16590,
F775_16622, F775_16638, F775_16758, F775_16761, F775_16803, F775_16835, F775_16952, F775_17011, F775_17025, F775_17044, F775_17094, F775_17159, F775_17352, F775_17381, F775_17383, F775_17406, F775_17419, F775_17462, F775_17491, F775_17569, F775_17627, F775_17628, F775_17699, F775_17738, F775_17749,
F775_17771, F775_17793, F775_18000, F775_18020, F775_18253, F775_18398, F775_18406, F775_18439, F775_18453, F775_18520, F775_18732, F775_18753, F775_18804, F775_18818, F775_18847, F775_18897, F775_18946, F775_18954, F775_18988, F775_19035, F775_19098, F775_19131, F775_19221, F775_19541, F775_19654,
F775_19763, F775_19833, F775_20014, F775_20173, F775_20187, F775_20198, F775_20461, F775_20481, F775_20550, F775_20622, F775_20677, F775_20776, F775_20846, F775_20933, F775_20936, F775_20942, F775_21026, F775_21152, F775_21375, F775_21463, F775_21471, F775_21617, F775_21678, F775_21699, F775_21741,
F775_21822, F775_21863, F775_21951, F775_21985, F775_22024, F775_22041, F775_22127, F775_22134, F775_22161, F775_22323, F775_22333, F775_22337, F775_22503, F775_22518, F775_22816, F775_22898, F775_22917, F775_22919, F775_22972, F775_23002, F775_23022, F775_23033, F775_23078, F775_23117, F775_23121,
F775_23196, F775_23388, F775_23465, F775_23548, F775_23595, F775_23600, F775_23610, F775_23611, F775_23688, F775_23783, F775_23848, F775_23870, F775_23895, F775_23924, F775_23936, F775_23980, F775_24002, F775_24266, F775_24375, F775_24396, F775_24412, F775_24415, F775_24857, F775_24859, F775_24939,
F775_24968, F775_24971, F775_24973, F775_24991, F775_25032, F775_25066, F775_25084, F775_25193, F775_25256, F775_25283, F775_25291, F775_25322, F775_25444, F775_25460, F775_25497, F775_25528, F775_25554, F775_25670, F775_25677, F775_25702, F775_25732, F775_25782, F775_25790, F775_25897, F775_25918,
F775_25983, F775_26017, F775_26061, F775_26066, F775_26126, F775_26163, F775_26218, F775_26249, F775_26255, F775_26266, F775_26300, F775_26353, F775_26370, F775_26378, F775_26386, F775_26441, F775_26472, F775_26539, F775_26624, F775_26737, F775_26872, F775_26952, F775_26979, F775_26991, F775_26992,
F775_27011, F775_27024, F775_27036, F775_27057, F775_27105, F775_27141, F775_27266, F775_27397, F775_27501, F775_27531, F775_27534, F775_27572, F775_27575, F775_27586, F775_27714, F775_27843, F775_27901, F775_27947, F775_27972, F775_28241, F775_28256, F775_28282, F775_28300, F775_28365, F775_28396,
F775_28450, F775_28460, F775_28462, F775_28493, F775_28569, F775_28614, F775_28690, F775_28718, F775_28731, F775_28829, F775_28879, F775_28963, F775_29004, F775_29174, F775_29218, F775_29289, F775_29331, F775_29381, F775_29412, F775_29426, F775_29651, F775_29682, F775_29753, F775_29792, F775_29802,
F775_29866, F775_29935, F775_29979, F775_30040, F775_30125, F775_30164, F775_30217, F775_30298, F775_30410, F775_30436, F775_30474, F775_30553, F775_30613, F775_30760, F775_30771, F775_30835, F775_30929, F775_30930, F775_30960, F775_30964, F775_31081, F775_31116, F775_31176, F775_31221, F775_31277,
F775_31299, F775_31355, F775_31364, F775_31499, F775_31564, F775_31578, F775_31582, F775_31595, F775_31639, F775_31740, F775_31756, F775_31784, F775_32074, F775_32089, F775_32133, F775_32135, F775_32171, F775_32196, F775_32344, F775_32361, F775_32366, F775_32373, F775_32386, F775_32398, F775_32419,
F775_32485, F775_32522, F775_32533, F775_32556, F775_32612, F775_32614, F775_32728, F775_32811, F775_32950, F775_32997, F775_33005, F775_33082, F775_33101, F775_33130, F775_33143, F775_33221, F775_33228, F775_33265, F775_33281, F775_42312, F775_42362, F775_42432, F775_42533, F775_42539, F775_42599,
F775_42637, F775_42652, F775_42881, F775_42892, F775_42928, F775_42997, F775_43058, F775_43291, F775_43569, F775_43623, F775_43627, F775_43679, F775_43747, F775_43807, F775_43942, F775_52130, F775_52136, F775_52161, F775_52168, F775_52172, F775_52304, F775_52502, F775_52506, F775_52550, F775_52556,
F775_52642, F775_52662, F775_52694, F775_52703
